5-phospho-alpha-D-ribose 1-diphosphate biosynthesis in Luteibacter rhizovicinus

Class: Metabolic intermediate biosynthesis. Proteins placed by automatic annotation (unreviewed entries).

Sub-pathway: 5-phospho-alpha-D-ribose 1-diphosphate from D-ribose 5-phosphate (route I)
Step 1 of 1: ribose-phosphate diphosphokinase (EC 2.7.6.1). Genes: prs (EC912_10974, A0A4R3YI33)
  D-ribose 5-phosphate + ATP = 5-phospho-alpha-D-ribose 1-diphosphate + AMP + H(+) [RHEA:15609]
